L-serine biosynthesis in Paraglaciecola arctica BSs20135

Class: Amino-acid biosynthesis. Proteins placed by automatic annotation (unreviewed entries).

Sub-pathway: L-serine from 3-phospho-D-glycerate
Step 1 of 3: phosphoglycerate dehydrogenase (EC 1.1.1.95); 2-oxoglutarate reductase (EC 1.1.1.399). Genes: serA (GARC_3235, K6XHQ4), serA (GARC_4411, K6YX80)
  (2R)-3-phosphoglycerate + NAD(+) = 3-phosphooxypyruvate + NADH + H(+) [RHEA:12641]
  (R)-2-hydroxyglutarate + NAD(+) = 2-oxoglutarate + NADH + H(+) [RHEA:49612]
Step 2 of 3: phosphoserine transaminase (EC 2.6.1.52). Genes: serC (GARC_4412, K6XL43), serC (GARC_1334, K6Z4I2)
  O-phospho-L-serine + 2-oxoglutarate = 3-phosphooxypyruvate + L-glutamate [RHEA:14329]
  4-(phosphooxy)-L-threonine + 2-oxoglutarate = (R)-3-hydroxy-2-oxo-4-phosphooxybutanoate + L-glutamate [RHEA:16573]
Step 3 of 3: phosphoserine phosphatase (EC 3.1.3.3). Genes: serB (GARC_1430, K6Z4R5)
  O-phospho-L-serine + H2O = L-serine + phosphate [RHEA:21208]
  O-phospho-D-serine + H2O = D-serine + phosphate [RHEA:24873]
